Organism: Drechmeria coniospora. Proteins placed by automatic annotation (unreviewed entries).

Sub-pathway: L-alanine and anthranilate from L-kynurenine
Step 1 of 1: kynureninase (EC 3.7.1.3). Genes: BNA5 (DCS_04988, A0A151GLI4)
  3-hydroxy-L-kynurenine + H2O = 3-hydroxyanthranilate + L-alanine + H(+) [RHEA:25143]
  L-kynurenine + H2O = anthranilate + L-alanine + H(+) [RHEA:16813]

Pathway: L-kynurenine degradation (amino-acid degradation) in Drechmeria coniospora.
